Glycine biosynthesis in Haloarcula salinisoli

Class: Amino-acid biosynthesis. Proteins placed by automatic annotation (unreviewed entries).

Sub-pathway: glycine from L-serine
Step 1 of 1: glycine hydroxymethyltransferase (EC 2.1.2.1). Genes: glyA (EGD98_06630, A0A8J7YHD4)
  (6R)-5,10-methylene-5,6,7,8-tetrahydrofolate + glycine + H2O = (6S)-5,6,7,8-tetrahydrofolate + L-serine [RHEA:15481]
